Pathway: Phosphotransferase system (PTS) - Thioclava electrotropha
KEGG pathway tec02060
Organism: Thioclava electrotropha (Prokaryotes > Bacteria > Alphaproteobacteria > Thioclava)
The steps and any description are KEGG's general ones. This genome's genes are matched to them by orthology.
Class: Environmental Information Processing > Membrane transport

[Interactions and regulation (reference wiring, genes placed by orthology)]
- AKL02_018735 [ptsH] activates AKL02_018740 [manXa] by phosphorylation.
- AKL02_018740 [manXa] is linked to D-Mannose 6-phosphate (relation type not given).
- D-Mannose is linked to AKL02_018740 [manXa] (relation type not given).
- Nitrogen is linked to AKL02_000280 [ptsN] (relation type not given).

[Genes]
- AKL02_018735: HPr family phosphocarrier protein [K02784]
- AKL02_018740: PTS fructose transporter subunit IIA [K02793; EC 2.7.1.191]
- ptsP (AKL02_002660): phosphoenolpyruvate--protein phosphotransferase [K08484; EC 2.7.3.9]
- AKL02_000280: PTS transporter subunit EIIA [K02806; EC 2.7.1.-]
